Protein modification > phosphorylation > TKL protein kinase superfamily > protein kinase (WAK/WAKL)
Eragrostis curvula, MapMan bin assignment (PLAZA 5.0)

Identifier: 18.4.1.25
Parent bin: Protein modification > phosphorylation > TKL protein kinase superfamily

Genes assigned to this bin (132):
EJB05_00331, EJB05_00332, EJB05_00563, EJB05_01013, EJB05_01015, EJB05_01017, EJB05_01018, EJB05_01025, EJB05_01028, EJB05_01503, EJB05_01720, EJB05_03064, EJB05_04956, EJB05_05646, EJB05_06360, EJB05_06366, EJB05_06733, EJB05_07474, EJB05_07497, EJB05_07498, EJB05_07499, EJB05_07500, EJB05_07503, EJB05_08689, EJB05_09937,
EJB05_09941, EJB05_10004, EJB05_10919, EJB05_11004, EJB05_13236, EJB05_13249, EJB05_13876, EJB05_13922, EJB05_15165, EJB05_15167, EJB05_15653, EJB05_15654, EJB05_19279, EJB05_19288, EJB05_19289, EJB05_20658, EJB05_20661, EJB05_20664, EJB05_20684, EJB05_20687, EJB05_20720, EJB05_20732, EJB05_22645, EJB05_23015, EJB05_23021,
EJB05_24104, EJB05_24123, EJB05_25735, EJB05_25825, EJB05_25932, EJB05_26945, EJB05_27317, EJB05_27646, EJB05_29787, EJB05_30498, EJB05_30502, EJB05_30824, EJB05_30826, EJB05_30842, EJB05_33277, EJB05_33344, EJB05_33746, EJB05_33764, EJB05_34300, EJB05_34685, EJB05_35301, EJB05_36421, EJB05_37240, EJB05_37418, EJB05_37735,
EJB05_38659, EJB05_38701, EJB05_38716, EJB05_38719, EJB05_38722, EJB05_38724, EJB05_38735, EJB05_42580, EJB05_42858, EJB05_42993, EJB05_43404, EJB05_44003, EJB05_44004, EJB05_44007, EJB05_44043, EJB05_46001, EJB05_46004, EJB05_46347, EJB05_46356, EJB05_46357, EJB05_48178, EJB05_48411, EJB05_48412, EJB05_48413, EJB05_48414,
EJB05_48415, EJB05_48432, EJB05_48433, EJB05_48436, EJB05_48437, EJB05_48438, EJB05_48454, EJB05_48455, EJB05_48893, EJB05_49548, EJB05_49549, EJB05_49627, EJB05_49630, EJB05_49686, EJB05_49870, EJB05_49959, EJB05_49975, EJB05_49976, EJB05_50704, EJB05_50709, EJB05_51064, EJB05_52439, EJB05_52457, EJB05_52459, EJB05_53871,
EJB05_54137, EJB05_54194, EJB05_54999, EJB05_55120, EJB05_55578, EJB05_55908, EJB05_57288
